A KEGG organism pathway
Organism: Planctellipticum variicoloris (Prokaryotes > Bacteria > Planctomycetota > Planctellipticum)
The steps and any description are KEGG's general ones. This genome's genes are matched to them by orthology.

Reactions
  (S)-2-Hydroxyglutarate => 2-Oxoglutarate. (S)-2-Hydroxyglutarate + Quinone <=> 2-Oxoglutarate + Hydroquinone (R12217, EC 1.1.5.13). Catalysed by (S)-2-hydroxyglutarate dehydrogenase: lhgO (SH412_001881).
  Acetoacetyl-CoA => Acetyl-CoA. 2 Acetyl-CoA <=> CoA + Acetoacetyl-CoA (R00238, EC 2.3.1.9). Catalysed by acetyl-CoA C-acetyltransferase: SH412_005387.
  [Dihydrolipoyllysine-residue succinyltransferase] S-glutaryldihydrolipoyllysine => Glutaryl-CoA. Glutaryl-CoA + Enzyme N6-(dihydrolipoyl)lysine <=> CoA + [Dihydrolipoyllysine-residue succinyltransferase] S-glutaryldihydrolipoyllysine (R02571, EC 2.3.1.61). Catalysed by 2-oxoglutarate dehydrogenase E2 component (dihydrolipoamide succinyltransferase): odhB (SH412_001334).
  Enzyme N6-(dihydrolipoyl)lysine => Enzyme N6-(lipoyl)lysine. Enzyme N6-(dihydrolipoyl)lysine + NAD+ <=> Enzyme N6-(lipoyl)lysine + NADH + H+ (R07618, EC 1.8.1.4). Catalysed by dihydrolipoyl dehydrogenase: lpdA (SH412_001094), lpdA (SH412_001929).
  4-Trimethylammoniobutanal => 4-Trimethylammoniobutanoate. 4-Trimethylammoniobutanal + NAD+ + H2O <=> 4-Trimethylammoniobutanoate + NADH + H+ (R03283, EC 1.2.1.3). Catalysed by aldehyde dehydrogenase (NAD+): SH412_004133, SH412_004626.

Name of this pathway: Lysine degradation - Planctellipticum variicoloris
KEGG pathway pvar00310
Class: Metabolism > Amino acid metabolism
